L-alanine degradation via transaminase pathway in Aphanomyces astaci

Class: Amino-acid degradation. Proteins placed by automatic annotation (unreviewed entries).

Other members. Genes: B5M09_007974 (W4GUE3)
